Pathway: Non-homologous end-joining - Ornithinimicrobium pratense
KEGG pathway serw03450
Organism: Ornithinimicrobium pratense (Prokaryotes > Bacteria > Actinomycetota > Ornithinimicrobium)
Genes are placed on KEGG's reference pathway by orthology. The organism may not use every step.
Class: Genetic Information Processing > Replication and repair

Nonhomologous end joining (NHEJ) eliminates DNA double-strand breaks (DSBs) by direct ligation. NHEJ involves binding of the KU heterodimer to double-stranded DNA ends, recruitment of DNA-PKcs (MRX complex in yeast), processing of ends, and recruitment of the DNA ligase IV (LIG4)-XRCC4 complex, which brings about ligation. A recent study shows that bacteria accomplish NHEJ using just two proteins (Ku and DNA ligase), whereas eukaryotes require many factors. NHEJ repairs DSBs at all stages of the cell cycle, bringing about the ligation of two DNA DSBs without the need for sequence homology, and so is error-prone.

## Genes
- FY030_01820: Ku protein [K10979]
- FY030_01810: ATP-dependent DNA ligase [K01971; EC 6.5.1.1]
- FY030_01815: DNA ligase [K01971; EC 6.5.1.1]
